# Multi-process regulation > TOR (Target Of Rapamycin) signalling > TOR kinase substrates > S6K-dependent protein translation regulator (MRF)

Organism: Cenchrus purpureus
Source: MapMan bin assignment (PLAZA 5.0)

Genes assigned to this bin (10):
- GWHGAORA013403
- GWHGAORA013431
- GWHGAORA022527
- GWHGAORA022547
- GWHGAORA026769
- GWHGAORA035644
- GWHGAORA055096
- GWHGAORA055106
- GWHGAORA062093
- GWHGAORA062099

Identifier: 27.10.2.2
Parent bin: Multi-process regulation > TOR (Target Of Rapamycin) signalling > TOR kinase substrates
